A KEGG organism pathway
Organism: Cellulomonas sp. H30R-01 (Prokaryotes > Bacteria > Actinomycetota > Cellulomonas)
Genes are placed on KEGG's reference pathway by orthology. The organism may not use every step.

## Reaction sequence 1
(1) Pyruvate => (S)-2-Acetolactate. (S)-2-Acetolactate + CO2 <=> 2 Pyruvate (R00226, EC 2.2.1.6). Catalysed by acetolactate synthase I/II/III large subunit: GXP71_02410, GXP71_06020; acetolactate synthase I/III small subunit: ilvN (GXP71_02415).
(2) (S)-2-Acetolactate <=> 3-Hydroxy-3-methyl-2-oxobutanoic acid (R05071, EC 1.1.1.86). Catalysed by ketol-acid reductoisomerase: ilvC (GXP71_02420).
(3) 3-Hydroxy-3-methyl-2-oxobutanoic acid <=> (R)-2,3-Dihydroxy-3-methylbutanoate. (R)-2,3-Dihydroxy-3-methylbutanoate + NADP+ <=> 3-Hydroxy-3-methyl-2-oxobutanoic acid + NADPH + H+ (R04440, EC 1.1.1.86). Catalysed by ketol-acid reductoisomerase: ilvC.
* Alternative to steps 2-3: (S)-2-Acetolactate => (R)-2,3-Dihydroxy-3-methylbutanoate. (R)-2,3-Dihydroxy-3-methylbutanoate + NADP+ <=> (S)-2-Acetolactate + NADPH + H+ (R04439, EC 1.1.1.86). Catalysed by ketol-acid reductoisomerase: ilvC.
(4) (R)-2,3-Dihydroxy-3-methylbutanoate => 3-Methyl-2-oxobutanoic acid. (R)-2,3-Dihydroxy-3-methylbutanoate <=> 3-Methyl-2-oxobutanoic acid + H2O (R04441, EC 4.2.1.9). Catalysed by dihydroxy-acid dehydratase: ilvD (GXP71_02280), ilvD (GXP71_02310).
(5) 3-Methyl-2-oxobutanoic acid => L-Valine. L-Valine + 2-Oxoglutarate <=> 3-Methyl-2-oxobutanoic acid + L-Glutamate (R01214, EC 2.6.1.42). Catalysed by branched-chain amino acid aminotransferase: GXP71_02435, GXP71_07150.
(6) New starting compound: 2-Oxobutanoate => (S)-2-Aceto-2-hydroxybutanoate. Pyruvate + 2-Oxobutanoate <=> (S)-2-Aceto-2-hydroxybutanoate + CO2 (R08648, EC 2.2.1.6). Catalysed by acetolactate synthase I/II/III large subunit: GXP71_02410, GXP71_06020; acetolactate synthase I/III small subunit: ilvN.
(7) (S)-2-Aceto-2-hydroxybutanoate <=> (R)-3-Hydroxy-3-methyl-2-oxopentanoate (R05069, EC 1.1.1.86). Catalysed by ketol-acid reductoisomerase: ilvC.
(8) (R)-3-Hydroxy-3-methyl-2-oxopentanoate <=> (R)-2,3-Dihydroxy-3-methylpentanoate. (R)-2,3-Dihydroxy-3-methylpentanoate + NADP+ <=> (R)-3-Hydroxy-3-methyl-2-oxopentanoate + NADPH + H+ (R05068, EC 1.1.1.86). Catalysed by ketol-acid reductoisomerase: ilvC.
(9) (R)-2,3-Dihydroxy-3-methylpentanoate => (S)-3-Methyl-2-oxopentanoic acid. (R)-2,3-Dihydroxy-3-methylpentanoate <=> (S)-3-Methyl-2-oxopentanoic acid + H2O (R05070, EC 4.2.1.9). Catalysed by dihydroxy-acid dehydratase: ilvD.
(10) (S)-3-Methyl-2-oxopentanoic acid => L-Isoleucine. L-Isoleucine + 2-Oxoglutarate <=> (S)-3-Methyl-2-oxopentanoic acid + L-Glutamate (R02199, EC 2.6.1.42). Catalysed by branched-chain amino acid aminotransferase: GXP71_02435, GXP71_07150.

## Reaction sequence 2
(1) 3-Methyl-2-oxobutanoic acid + Acetyl-CoA => alpha-Isopropylmalate. alpha-Isopropylmalate + CoA <=> Acetyl-CoA + 3-Methyl-2-oxobutanoic acid + H2O (R01213, EC 2.3.3.13). Catalysed by 2-isopropylmalate synthase: GXP71_02445, leuA (GXP71_08580).
(2) alpha-Isopropylmalate <=> (2R,3S)-3-Isopropylmalate. alpha-Isopropylmalate <=> 2-Isopropylmaleate + H2O (R03968, EC 4.2.1.33). Catalysed by 3-isopropylmalate/(R)-2-methylmalate dehydratase large subunit: leuC (GXP71_09460); 3-isopropylmalate/(R)-2-methylmalate dehydratase small subunit: leuD (GXP71_09455). Then: (2R,3S)-3-Isopropylmalate <=> 2-Isopropylmaleate + H2O (R04001, EC 4.2.1.33). Catalysed by 3-isopropylmalate/(R)-2-methylmalate dehydratase large subunit: leuC; 3-isopropylmalate/(R)-2-methylmalate dehydratase small subunit: leuD.
(3) (2R,3S)-3-Isopropylmalate => 4-Methyl-2-oxopentanoate. (2R,3S)-3-Isopropylmalate + NAD+ <=> (2S)-2-Isopropyl-3-oxosuccinate + NADH + H+ (R04426, EC 1.1.1.85). Catalysed by 3-isopropylmalate dehydrogenase: GXP71_02430. Then: 4-Methyl-2-oxopentanoate + CO2 <=> (2S)-2-Isopropyl-3-oxosuccinate (R01652). Non-enzymatic.

## Reaction sequence 3 (genes listed for only part of it)
(1) Pyruvate => (R)-2-Methylmalate. Reaction R07399. No gene is listed for this step.
(2) (R)-2-Methylmalate => 2-Methylmaleate. (R)-2-Methylmalate <=> 2-Methylmaleate + H2O (R03896, EC 4.2.1.35). Catalysed by 3-isopropylmalate/(R)-2-methylmalate dehydratase large subunit: leuC; 3-isopropylmalate/(R)-2-methylmalate dehydratase small subunit: leuD.
(3) 2-Methylmaleate => D-erythro-3-Methylmalate. 2-Methylmaleate + H2O <=> D-erythro-3-Methylmalate (R03898, EC 4.2.1.35). Catalysed by 3-isopropylmalate/(R)-2-methylmalate dehydratase large subunit: leuC; 3-isopropylmalate/(R)-2-methylmalate dehydratase small subunit: leuD.
(4) D-erythro-3-Methylmalate => 2-Oxobutanoate. 2-Oxobutanoate + CO2 + NADH + H+ <=> D-erythro-3-Methylmalate + NAD+ (R00994, EC 1.1.1.85). Catalysed by 3-isopropylmalate dehydrogenase: GXP71_02430.

## Further reactions
* L-Threonine => 2-Oxobutanoate. L-Threonine <=> 2-Oxobutanoate + Ammonia (R00996, EC 4.3.1.19). Catalysed by threonine dehydratase: GXP71_01075.
* 3-Methyl-2-oxobutanoic acid <=> L-Valine. L-Valine + Pyruvate <=> 3-Methyl-2-oxobutanoic acid + L-Alanine (R01215, EC 2.6.1.66). Catalysed by alanine-synthesizing transaminase: GXP71_19630.
* L-Leucine <=> 4-Methyl-2-oxopentanoate. L-Leucine + 2-Oxoglutarate <=> 4-Methyl-2-oxopentanoate + L-Glutamate (R01090, EC 2.6.1.42). Catalysed by branched-chain amino acid aminotransferase: GXP71_02435, GXP71_07150.

The pathway described above: Valine, leucine and isoleucine biosynthesis - Cellulomonas sp. H30R-01
KEGG pathway celh00290
Class: Metabolism > Amino acid metabolism

## Modules complete in this genome
* Valine/isoleucine biosynthesis, pyruvate => valine / 2-oxobutanoate => isoleucine (M00019)
* Isoleucine biosynthesis, threonine => 2-oxobutanoate => isoleucine (M00570)
* Leucine biosynthesis, 2-oxoisovalerate => 2-oxoisocaproate (M00432)
